Organism: Phenylobacterium parvum. Proteins placed by automatic annotation (unreviewed entries).

Sub-pathway: glutaryl-CoA from L-lysine
Step 6 of 6: dihydrolipoyllysine-residue succinyltransferase (EC 2.3.1.61). Genes: HYN04_11880 (A0A2Z3HU53)
  N(6)-[(R)-dihydrolipoyl]-L-lysyl-[protein] + succinyl-CoA = N(6)-[(R)-S(8)-succinyldihydrolipoyl]-L-lysyl-[protein] + CoA [RHEA:15213]

Pathway: L-lysine degradation via saccharopine pathway (amino-acid degradation) in Phenylobacterium parvum.
